Glycogen synthesis and degradation
Organism: Canis familiaris. WikiPathways WP500.
This pathway was inferred from Homo sapiens pathway WP500.gpml (WP500_r141799) with a 97.0% conversion rate.
Classified as: glycogen degradation pathway; glycogen metabolic pathway

Glycogen is a very large, branched polymer of glucose residues. Within skeletal muscle and liver glucose is stored as glycogen. In the liver, glycogen synthesis and degradation are regulated to maintain blood-glucose levels as required to meet the needs of the organism as a whole. In contrast, in muscle, these processes are regulated to meet the energy needs of the muscle itself. 

'''Glycogen synthesis''' is, unlike its breakdown, endergonic. This means that glycogen synthesis requires the input of energy. Energy for glycogen synthesis comes from UTP, which reacts with glucose-1-phosphate, forming UDP-glucose, in reaction catalyzed by UDP-glucose pyrophosphorylase. Glycogen is synthesized from monomers of UDP-glucose by the enzyme glycogen synthase, which progressively lengthens the glycogen chain with (a1->4) bonded glucose. As glycogen synthase can only lengthen an existing chain, the protein glycogenin is needed to initiate the synthesis of glycogen. The glycogen-branching enzyme, amylo (a1->4) to (a1->6) transglycosylase, catalyzes the transfer of a terminal fragment of 6-7 glucose residues from a nonreducing end to the C-6 hydroxyl group of a glucose residue deeper into the interior of the glycogen molecule. The branching enzyme can act upon only a branch having at least 11 residues, and the enzyme may transfer to the same glucose chain or adjacent glucose chains.

'''Glycogen degradation''' consists of three steps: (1) the release of glucose 1-phosphate from glycogen, (2) the remodeling of the glycogen substrate to permit further degradation, and (3) the conversion of glucose 1-phosphate into glucose 6-phosphate for further metabolism.

Information partly derived from "Biochemistry" by Stryer and Wikipedia.

Proteins on this pathway have targeted assays available via the CPTAC Assay Portal

Interactions (the order is not curated; it follows the arrows of the diagram):
1. cAMP leads to (PHKB, PHKG2, CALM1 (CALM2), PHKA1, CALM3, CALM2, PHKA2, PHKG1) (dashed line)
2. (PHKB, PHKG2, CALM1 (CALM2), PHKA1, CALM3, CALM2, PHKA2, PHKG1) leads to (PYGM, PYGB, PYGL)
3. (PHKB, PHKG2, CALM1 (CALM2), PHKA1, CALM3, CALM2, PHKA2, PHKG1) inhibits (GYS2, GYS1)
4. Glycogen (n+1) leads to Glycogen
5. Glycogen (n+1) leads to D-Glucose (catalysed by AGL)
6. Glycogen leads to Glucose 1-phosphate (catalysed by (PYGM, PYGB, PYGL))
7. Glucose 1-phosphate leads to Glucose-6-phosphate (2-) (catalysed by PGM1)
8. Glucose-6-phosphate (2-) leads to [Glycolysis] (dashed line)
9. D-Glucose is converted to Glucose-6-phosphate (2-) (catalysed by (HKDC1, HK1, HK2, HK3))
10. (GSK3A, GSK3B) inhibits (GYS2, GYS1)
11. (PPP2CB, PPP2R5B, PPP2R5C, PPP2R2C, PPP2R3A, PPP2R1A, PPP2R5E, PPP2CA, PPP2R5D, PPP2R2B, PPP2R5A, PPP2R3B, PPP2R2A, PPP2R1B, PTPA) inhibits (PYGM, PYGB, PYGL)
12. (PPP2CB, PPP2R5B, PPP2R5C, PPP2R2C, PPP2R3A, PPP2R1A, PPP2R5E, PPP2CA, PPP2R5D, PPP2R2B, PPP2R5A, PPP2R3B, PPP2R2A, PPP2R1B, PTPA) leads to (GYS2, GYS1)
13. Glucose-1-phosphate leads to UDP-glucose (catalysed by UGP2)
14. UDP-glucose leads to Glycogen (n+1) (catalysed by (GYG1, GYG2), (GYS2, GYS1))
15. Glycogen (n+1) leads to Glycogen (promoted by GBE1)
16. Glycogen is converted to Glucose-1-phosphate (catalysed by (PYGM, PYGL, PYGB) (itself inhibited by D-Glucose))

Genes and proteins (39): PYGM, PPP2CB, PHKB, GYS2, PPP2R5B, PHKG2, PPP2R5C, CALM2, PHKA1, PPP2R2C, PYGB, UGP2, HKDC1, PYGL, GYS1, GSK3A, PPP2R3A, GYG1, PPP2R1A, CALM3, PPP2R5E, PPP2CA, GYG2, PPP2R5D, PPP2R2B, AGL, PPP2R5A, PPP2R3B, PHKA2, PPP2R2A, GSK3B, HK1, PHKG1, PPP2R1B, GBE1, PGM1, PTPA, HK2, HK3

Metabolites: Glycogen (CAS 9005-79-2), cAMP (HMDB0000058), Glycogen (n+1) (CAS 9005-79-2), Glucose-1-phosphate (CAS 59-56-3), UDP-glucose (HMDB0000286), Glucose 1-phosphate (HMDB0001586), D-Glucose (HMDB0000122), Glucose-6-phosphate (2-) (CHEBI:75052)

Linked pathways: Glycolysis
Diagram labels: Synthesis; Phosphorylase kinase; Degradation; Glycogen phosphorylase; Liver; Muscle; Brain; Ser/Thr protein phosphatase 2A; Hexokinase
Notes on components:
- PYGM: "PYG, muscle form" originally
- HKDC1: expression pharynx, thymus, colon, esophagus, and eye tissue
- PYGL: "PYG, liver form" originally
- PYGB: "PYG, brain form" originally
- HK1: "Hexokinase-1 (Brain)" originally
- HK2: "Hexokinase-2 (muscle)" originally
- HK3: predominant hexokinase in myeloid cells, particularly granulocytes. "Hexokinase-3" originally.
References:
- Moses SW et al. (1972) Glycogen metabolism in the normal red blood cell. Blood. PMID 5083874
- Salway, Jack G (2016) Metabolism at a Glance John Wiley & Sons. ISBN 9780470674710